Regulon: Potri.014G050000 targets
Species: Populus trichocarpa
Database: PlantRegMap
Method: promoter scan with the factor's binding motif, no further support

Genes with the motif in their promoter (461):
Potri.001G029300, Potri.001G032100, Potri.001G038500, Potri.001G039000, Potri.001G053800, Potri.001G054100, Potri.001G057000, Potri.001G084700, Potri.001G096700, Potri.001G107300, Potri.001G108300, Potri.001G109900, Potri.001G140700, Potri.001G144700, Potri.001G148000, Potri.001G150300, Potri.001G181000, Potri.001G192800, Potri.001G204400, Potri.001G208400, Potri.001G208900, Potri.001G222800, Potri.001G229500, Potri.001G249700, Potri.001G251600,
Potri.001G262700, Potri.001G279000, Potri.001G284000, Potri.001G292200, Potri.001G323700, Potri.001G325600, Potri.001G331100, Potri.001G333500, Potri.001G343500, Potri.001G347700, Potri.001G350100, Potri.001G352500, Potri.001G374100, Potri.001G374400, Potri.001G380600, Potri.001G392300, Potri.001G398100, Potri.001G409500, Potri.001G415200, Potri.001G427900, Potri.001G442500, Potri.001G461100, Potri.001G461200, Potri.002G001900, Potri.002G010500,
Potri.002G015200, Potri.002G028600, Potri.002G036600, Potri.002G057700, Potri.002G060500, Potri.002G068100, Potri.002G068200, Potri.002G076500, Potri.002G078600, Potri.002G081100, Potri.002G085500, Potri.002G097500, Potri.002G106900, Potri.002G114500, Potri.002G117500, Potri.002G118300, Potri.002G118400, Potri.002G126200, Potri.002G158500, Potri.002G187600, Potri.002G197300, Potri.002G199200, Potri.002G202800, Potri.002G203700, Potri.002G206500,
Potri.002G207300, Potri.002G231900, Potri.002G238100, Potri.002G242200, Potri.002G242900, Potri.002G249100, Potri.002G252600, Potri.002G255000, Potri.002G261100, Potri.003G041200, Potri.003G044100, Potri.003G047500, Potri.003G055300, Potri.003G072200, Potri.003G075000, Potri.003G082400, Potri.003G094300, Potri.003G094600, Potri.003G102800, Potri.003G113100, Potri.003G130900, Potri.003G139000, Potri.003G142200, Potri.003G146000, Potri.003G149700,
Potri.003G158200, Potri.003G179800, Potri.003G192700, Potri.003G201900, Potri.003G218700, Potri.003G222000, Potri.004G000700, Potri.004G001000, Potri.004G010400, Potri.004G022600, Potri.004G047600, Potri.004G064000, Potri.004G085700, Potri.004G095900, Potri.004G102500, Potri.004G105500, Potri.004G143200, Potri.004G151600, Potri.004G157900, Potri.004G175400, Potri.004G176600, Potri.004G178400, Potri.004G178500, Potri.004G188600, Potri.004G189400,
Potri.004G193800, Potri.004G215400, Potri.004G225700, Potri.005G009000, Potri.005G023700, Potri.005G024300, Potri.005G027900, Potri.005G033900, Potri.005G049900, Potri.005G054000, Potri.005G084000, Potri.005G085300, Potri.005G104100, Potri.005G105000, Potri.005G120600, Potri.005G131400, Potri.005G146700, Potri.005G148100, Potri.005G157100, Potri.005G166500, Potri.005G166700, Potri.005G167800, Potri.005G171400, Potri.005G178600, Potri.005G180600,
Potri.005G182600, Potri.005G182700, Potri.005G186000, Potri.005G187000, Potri.005G208300, Potri.005G213500, Potri.005G219600, Potri.005G227000, Potri.005G230000, Potri.005G256400, Potri.006G031900, Potri.006G038600, Potri.006G040200, Potri.006G041200, Potri.006G042500, Potri.006G066300, Potri.006G073500, Potri.006G075300, Potri.006G079000, Potri.006G087800, Potri.006G096100, Potri.006G098200, Potri.006G108600, Potri.006G111900, Potri.006G145300,
Potri.006G153300, Potri.006G161300, Potri.006G175900, Potri.006G181700, Potri.006G182700, Potri.006G196700, Potri.006G240700, Potri.006G244700, Potri.006G253100, Potri.007G003700, Potri.007G024200, Potri.007G027200, Potri.007G057600, Potri.007G058100, Potri.007G071000, Potri.007G075600, Potri.007G079100, Potri.007G085300, Potri.007G090500, Potri.007G092000, Potri.007G098600, Potri.007G113000, Potri.007G122100, Potri.007G123400, Potri.008G000400,
Potri.008G017000, Potri.008G028700, Potri.008G029200, Potri.008G030200, Potri.008G032200, Potri.008G036900, Potri.008G037000, Potri.008G040100, Potri.008G048700, Potri.008G054800, Potri.008G066600, Potri.008G068900, Potri.008G086400, Potri.008G095600, Potri.008G131400, Potri.008G140700, Potri.008G141300, Potri.008G153000, Potri.008G164900, Potri.008G173000, Potri.008G183800, Potri.008G191800, Potri.008G199000, Potri.009G011900, Potri.009G019600,
Potri.009G022800, Potri.009G023900, Potri.009G025900, Potri.009G036500, Potri.009G056800, Potri.009G059000, Potri.009G063700, Potri.009G064700, Potri.009G073000, Potri.009G075300, Potri.009G080700, Potri.009G082200, Potri.009G096700, Potri.009G099800, Potri.009G106000, Potri.009G116700, Potri.009G141300, Potri.009G150800, Potri.009G153600, Potri.009G154100, Potri.009G155000, Potri.009G157800, Potri.009G165000, Potri.010G001400, Potri.010G070500,
Potri.010G071200, Potri.010G073300, Potri.010G086700, Potri.010G089800, Potri.010G097200, Potri.010G101600, Potri.010G123700, Potri.010G124000, Potri.010G136300, Potri.010G137400, Potri.010G152600, Potri.010G171900, Potri.010G175600, Potri.010G179400, Potri.010G196300, Potri.010G204700, Potri.010G205300, Potri.010G207900, Potri.010G215600, Potri.010G223300, Potri.010G223500, Potri.011G002900, Potri.011G023100, Potri.011G054000, Potri.011G058700,
Potri.011G064500, Potri.011G076500, Potri.011G089300, Potri.011G093300, Potri.011G101300, Potri.011G114800, Potri.011G118800, Potri.011G129500, Potri.011G139800, Potri.011G147600, Potri.011G152600, Potri.011G161300, Potri.011G164400, Potri.012G001000, Potri.012G013800, Potri.012G036200, Potri.012G047300, Potri.012G053900, Potri.012G058100, Potri.012G064000, Potri.012G064400, Potri.012G068600, Potri.012G074700, Potri.012G086800, Potri.012G091100,
Potri.012G111400, Potri.012G118300, Potri.012G126200, Potri.012G127900, Potri.012G141600, Potri.013G002700, Potri.013G004600, Potri.013G022500, Potri.013G031800, Potri.013G031900, Potri.013G032000, Potri.013G040200, Potri.013G045900, Potri.013G072700, Potri.013G087900, Potri.013G088300, Potri.013G091200, Potri.013G091800, Potri.013G098400, Potri.013G099900, Potri.013G114700, Potri.013G117700, Potri.013G126600, Potri.013G130500, Potri.013G151800,
Potri.014G002100, Potri.014G042700, Potri.014G046800, Potri.014G049500, Potri.014G055000, Potri.014G078300, Potri.014G101400, Potri.014G105300, Potri.014G105400, Potri.014G105800, Potri.014G108400, Potri.014G115500, Potri.014G117400, Potri.014G118900, Potri.014G135000, Potri.014G135700, Potri.014G143700, Potri.014G165200, Potri.014G174800, Potri.014G176800, Potri.014G177600, Potri.014G189800, Potri.015G022500, Potri.015G028800, Potri.015G039400,
Potri.015G045900, Potri.015G074200, Potri.015G074800, Potri.015G090800, Potri.015G092800, Potri.015G093800, Potri.015G121900, Potri.015G129100, Potri.015G129400, Potri.015G133600, Potri.015G146400, Potri.015G147500, Potri.016G011500, Potri.016G024300, Potri.016G038700, Potri.016G045900, Potri.016G061000, Potri.016G066300, Potri.016G067900, Potri.016G076400, Potri.016G078700, Potri.016G120400, Potri.016G131200, Potri.016G134600, Potri.017G002100,
Potri.017G018000, Potri.017G019400, Potri.017G019700, Potri.017G020000, Potri.017G022000, Potri.017G023800, Potri.017G025500, Potri.017G038200, Potri.017G047400, Potri.017G052200, Potri.017G057200, Potri.017G067300, Potri.017G069300, Potri.017G076400, Potri.017G078100, Potri.017G084700, Potri.017G088300, Potri.017G090000, Potri.017G093700, Potri.017G110000, Potri.017G110700, Potri.017G113300, Potri.017G119800, Potri.017G127500, Potri.017G128100,
Potri.017G129600, Potri.017G154600, Potri.018G003000, Potri.018G005500, Potri.018G020800, Potri.018G024000, Potri.018G024200, Potri.018G029400, Potri.018G033100, Potri.018G034800, Potri.018G038800, Potri.018G043300, Potri.018G046200, Potri.018G067600, Potri.018G073000, Potri.018G082800, Potri.018G085500, Potri.018G090000, Potri.018G090700, Potri.018G118900, Potri.018G122000, Potri.018G123000, Potri.018G130300, Potri.018G134100, Potri.018G146300,
Potri.019G003700, Potri.019G003800, Potri.019G029600, Potri.019G053000, Potri.019G053100, Potri.019G054500, Potri.019G058500, Potri.019G063200, Potri.019G064800, Potri.019G065000, Potri.019G065100, Potri.019G079400, Potri.019G079600, Potri.019G087800, Potri.019G090500, Potri.019G096800, Potri.019G113300, Potri.019G118500, Potri.019G119700, Potri.019G120600, Potri.019G126600, Potri.019G132200, Potri.019G132300, Potri.T007300, Potri.T010300,
Potri.T042300, Potri.T077100, Potri.T080200, Potri.T082400, Potri.T099300, Potri.T099800, Potri.T108900, Potri.T116600, Potri.T153100, Potri.T165000, Potri.T165900
